EMBL GEMs Phenylobacterium immobile ATCC 35973 strain E: Alanine and Aspartate Metabolism
Organism: Phenylobacterium immobile ATCC 35973 strain E
7 reactions and 8 genes.
The model file names no subsystems; reactions are grouped by the subsystem or pathway that their identifiers have in BiGG, VMH, KEGG or MetaCyc, so a group may be only a fragment of its pathway.

1. Alanine racemase (ALAR), EC 5.1.1.1
   L-Alanine ⇌ D-Alanine  (cytosol)
   Genes: WP_091738616.1

2. D-Amino acid dehydrogenase (DAAD), EC 1.4.99.1
   D-Alanine + FAD + H2O → FADH2 + Ammonium + Pyruvate  (cytosol)
   Genes: WP_091743203.1

3. L-alanine transaminase (ALATA_L), EC 2.6.1.2
   2-Oxoglutarate + L-Alanine ⇌ L-Glutamate + Pyruvate  (cytosol)
   Genes: WP_091738844.1

4. Aspartate transaminase (ASPTA), EC 2.6.1.1
   2-Oxoglutarate + L-Aspartate ⇌ L-Glutamate + Oxaloacetate  (cytosol)
   Genes: WP_091736752.1 or WP_091738021.1

5. L-asparaginase (ASNN), EC 3.5.1.38
   L-Asparagine + H2O → L-Aspartate + Ammonium  (cytosol)
   Genes: WP_091743129.1

6. Asparagine synthase (glutamine-hydrolysing) (ASNS1), EC 6.3.5.4
   L-Aspartate + ATP + L-Glutamine + H2O → AMP + L-Asparagine + L-Glutamate + H+ + Diphosphate  (cytosol)
   Genes: WP_091743090.1

7. L-aspartate oxidase (ASPO1), EC 1.4.3.2
   L-Aspartate + H2O + O2 → Hydrogen peroxide + Ammonium + Oxaloacetate  (cytosol)
   Genes: WP_091741109.1

Genes: WP_091738616.1, WP_091738844.1, WP_091743129.1, WP_091743090.1, WP_091741109.1, WP_091736752.1, WP_091738021.1, WP_091743203.1